One subsystem of Path2Models BMID000000142642, a genome-scale metabolic model of Methylocystis sp. (strain SC2): 14 reactions and 10 genes.
The model assigns no subsystems; reactions are grouped by the KEGG pathway of their KEGG reaction, so a group may be only a fragment of its pathway. Arrows are two-way because the pipeline did not curate directions.

1. UDP-N-acetylmuramoyl-L-alanyl-D-glutamyl-meso-2,6-diaminoheptanedioate:D-alanyl-D-alanine ligase(ADP-forming), EC 6.3.2.10, 6.3.2.15
   H(+) + UDP-N-acetylmuramoyl-L-alanyl-D-glutamyl-6-carboxy-L-lysyl-D-alanyl-D-alanine + ADP + phosphate <-> UDP-N-acetylmuramoyl-L-alanyl-D-gamma-glutamyl-meso-2,6-diaminoheptanedioate(4-) + ATP + D-alanyl-D-alanine  (intracellular)
   Genes: BN69_0681

2. D-alanine:D-alanine ligase (ADP-forming), EC 6.3.2.4
   H(+) + D-alanyl-D-alanine + ADP + phosphate <-> 2 D-alanine zwitterion + ATP  (intracellular)
   Genes: BN69_0672

3. UDP-N-acetylmuramoyl-L-alanyl-D-glutamyl-L-lysine:alanyl-D-alanine ligase (ADP-forming), EC 6.3.2.10
   H(+) + ADP + UDP-N-acetyl-alpha-D-muramoyl-L-alanyl-gamma-D-glutamyl-L-lysyl-D-alanyl-D-alanine + phosphate <-> ATP + D-alanyl-D-alanine + UDP-N-acetylmuramoyl-L-alanyl-D-gamma-glutamyl-L-lysine(3-)  (intracellular)
   Genes: BN69_0681

4. UDP-N-acetylmuramoyl-L-alanyl-D-glutamate:(L)-meso-2,6-diaminoheptanedioate gamma-ligase (ADP-forming), EC 6.3.2.13
   H(+) + UDP-N-acetylmuramoyl-L-alanyl-D-gamma-glutamyl-meso-2,6-diaminoheptanedioate(4-) + ADP + phosphate <-> ATP + meso-2,6-diaminopimelic acid dizwitterion + UDP-N-acetylmuramoyl-L-alanyl-D-glutamate(4-)  (intracellular)
   Genes: BN69_0682

5. UDP-N-acetylmuramoyl-L-alanine:D-glutamate ligase(ADP-forming), EC 6.3.2.9
   H(+) + ADP + phosphate + UDP-N-acetylmuramoyl-L-alanyl-D-glutamate(4-) <-> UDP-N-acetylmuramoyl-L-alaninate(3-) + ATP + D-glutamate  (intracellular)
   Genes: BN69_0679

6. UDP-N-acetylmuramate:L-alanine ligase (ADP-forming), EC 6.3.2.8
   H(+) + UDP-N-acetylmuramoyl-L-alaninate(3-) + ADP + phosphate <-> ATP + L-alanine zwitterion + UDP-N-acetyl-alpha-D-muramate  (intracellular)
   Genes: BN69_0676

7. UDP-N-acetylmuramate:NADP+ oxidoreductase, EC 1.1.1.158
   H(+) + NADH(2-) + UDP-N-acetyl-3-O-(1-carboxylatovinyl)-alpha-D-glucosamine <-> UDP-N-acetyl-alpha-D-muramate + NAD(+)  (intracellular)
   Genes: BN69_0673

8. UDP-N-acetylmuramate:NADP+ oxidoreductase, EC 1.1.1.158
   H(+) + UDP-N-acetyl-3-O-(1-carboxylatovinyl)-alpha-D-glucosamine + NADPH <-> NADP(+) + UDP-N-acetyl-alpha-D-muramate  (intracellular)
   Genes: BN69_0673

9. undecaprenyl-diphosphate phosphohydrolase, EC 3.6.1.27
   H2O + Undecaprenyl diphosphate <-> H(+) + ditrans,octacis-undecaprenyl phosphate + phosphate  (intracellular)
   Genes: BN69_1952

10. UDPMurAc(oyl-L-Ala-D-gamma-Glu-L-Lys-D-Ala-D-Ala):undecaprenyl-phosphate phospho-N-acetylmuramoyl-pentapeptide-transferase, EC 2.7.8.13
   undecaprenyldiphosphonato-N-acetylmuramoyl-L-alanyl-D-gamma-glutamyl-L-lysyl-D-alanyl-D-alanine + UMP(2-) <-> UDP-N-acetyl-alpha-D-muramoyl-L-alanyl-gamma-D-glutamyl-L-lysyl-D-alanyl-D-alanine + ditrans,octacis-undecaprenyl phosphate  (intracellular)
   Genes: BN69_0680

11. UDP-N-acetylmuramoyl-L-alanyl-gamma-D-glutamyl-meso-2,6-diaminopimeloyl-D-alanyl-D-alanine:undecaprenyl-phosphate phospho-N-acetylmuramoyl-pentapeptide-transferase, EC 2.7.8.13
   UDP-N-acetylmuramoyl-L-alanyl-D-glutamyl-6-carboxy-L-lysyl-D-alanyl-D-alanine + ditrans,octacis-undecaprenyl phosphate <-> N-acetylmuramoyl-L-alanyl-D-glutamyl-meso-2,6-diaminopimelyl-D-alanyl-D-alanine-diphosphoundecaprenol + UMP(2-)  (intracellular)
   Genes: BN69_0680

12. UDP-N-acetyl-D-glucosamine:undecaprenyl-diphospho-N-acetylmuramoyl-L-alanyl-gamma-D-glutamyl-meso-2,6-diaminopimeloyl-D-alanyl-D-alanine 4-beta-N-acetylglucosaminlytransferase, EC 2.4.1.227
   H(+) + N-acetylmuramoyl-L-alanyl-D-glutamyl-meso-2,6-diaminopimelyl-D-alanyl-D-alanine-diphosphoundecaprenyl-N-acetylglucosamine + UDP <-> N-acetylmuramoyl-L-alanyl-D-glutamyl-meso-2,6-diaminopimelyl-D-alanyl-D-alanine-diphosphoundecaprenol + UDP-N-acetyl-alpha-D-glucosamine(2-)  (intracellular)
   Genes: BN69_0677

13. Phosphoenolpyruvate:UDP-N-acetyl-D-glucosamine 1-carboxyvinyl-transferase, EC 2.5.1.7
   UDP-N-acetyl-alpha-D-glucosamine(2-) + phosphoenolpyruvate <-> UDP-N-acetyl-3-O-(1-carboxylatovinyl)-alpha-D-glucosamine + phosphate  (intracellular)
   Genes: BN69_1087

14. UDP-N-acetyl-D-glucosamine:N-acetyl-alpha-D-muramyl(oyl-L-Ala-gamma-D-Glu-L-Lys-D-Ala-D-Ala)-diphosphoundecaprenol 4-beta-N-acetylglucosaminlytransferase, EC 2.4.1.227
   H(+) + undecaprenyldiphosphonato-N-acetyl-(N-acetylglucosaminyl)muramoyl-L-alanyl-gamma-D-glutamyl-L-lysyl-D-alanyl-D-alanine + UDP <-> undecaprenyldiphosphonato-N-acetylmuramoyl-L-alanyl-D-gamma-glutamyl-L-lysyl-D-alanyl-D-alanine + UDP-N-acetyl-alpha-D-glucosamine(2-)  (intracellular)
   Genes: BN69_0677

Subsystem: Peptidoglycan biosynthesis